jasmonoyl-L-isoleucine inactivation

Organism: Corchorus capsularis
Source: CcapsularisCyc enzyme list, placed on PMN pathways by enzyme name (computationally predicted pathway/genome database)

Reactions in order:
1. (+)-7-epi-jasmonoyl-L-isoleucine + NADPH + dioxygen + H+ => (+)-7-epi-12-hydroxyjasmonoyl-L-isoleucine + NADP+ + H2O (EC 1.14.13; RXN-12421)
   enzyme: jasmonoyl-L-amino acid 12-hydroxylase, encoded by CCACVL1_14399, CCACVL1_17297, CCACVL1_11016, CCACVL1_10244
2. (+)-7-epi-12-hydroxyjasmonoyl-L-isoleucine + a reduced [NADPH-hemoprotein reductase] + dioxygen => (+)-7-epi-12-oxojasmonoyl-L-isoleucine + an oxidized [NADPH-hemoprotein reductase] + 2 H2O (RXN-18479)
   no enzyme is linked to this step in the database
3. (+)-7-epi-12-oxojasmonoyl-L-isoleucine + a reduced [NADPH-hemoprotein reductase] + dioxygen => (+)-7-epi-12-hydroxy-12-oxojasmonoyl-L-isoleucine + H2O + an oxidized [NADPH-hemoprotein reductase] + H+ (RXN-18480)
   no enzyme is linked to this step in the database
4. (+)-7-epi-12-hydroxyjasmonoyl-L-isoleucine + H2O => cis-tuberonic acid + L-isoleucine (EC 3.5.1.127; RXN-18481)
   enzyme: jasmonoyl-L-isoleucine hydrolase, encoded by CCACVL1_20578, CCACVL1_23741, CCACVL1_05561, CCACVL1_18600
   follows step 1
5. UDP-α-D-glucose + cis-tuberonic acid => cis-tuberonic acid glucoside + UDP + H+ (EC 2.4.1.-; RXN-18482)
   no enzyme is linked to this step in the database
6. tuberonic acid + 3'-phosphoadenylyl-sulfate => adenosine 3',5'-bisphosphate + a 12-hydroxyjasmonate sulfate + H+ (EC 2.8.2; RXN-10451)
   enzyme: 12-hydroxyjasmonate sulfotransferase, encoded by CCACVL1_29848
   follows step 4

Genes (9): CCACVL1_14399, CCACVL1_17297, CCACVL1_11016, CCACVL1_10244, CCACVL1_20578, CCACVL1_23741, CCACVL1_05561, CCACVL1_18600, CCACVL1_29848

Identifier: PWY-7859
Pathway class: Metabolite Inactivation
Linked pathways: (+)-7-epi-jasmonoyl-L-isoleucine -> jasmonoyl-amino acid conjugates biosynthesis I
Expected taxonomic range: Viridiplantae
Expected taxonomic range: Viridiplantae
References: PMID 27459369, 17995915, 21576464, 25210037, 24467969, 12637544

Summary (from the reference record of this pathway):
Jasmonates, including the conjugate jasmonoyl-L-isoleucine (JA-ILe), are an important class of compounds, related to jasmonic acid, found in many, if not all, plant species. These compounds may participate in a number of biological processes including resistance to herbivores and some pathogens, senescence, reproductive development, and protection against ozone [PMID 16807821, 17513307, 19025383]. The hormonal action of jasmonate is controlled by the precise balance between its biosynthesis and inactivation. One of the main inactivation pathways is the oxidation of jasmonoyl-L-isoleucine at the C-12 position. Three successive oxidation steps, catalyzed by cytochromes P450 CYP94B3 and CYP94C1, can convert the compound to (+)-7-epi-12-hydroxyjasmonoyl-L-isoleucine (12-OHJA), (+)-7-epi-12-oxojasmonoyl-L-isoleucine and (+)-7-epi-12-hydroxy-12-oxojasmonoyl-L-isoleucine [PMID 22215670, 26164240]. The biological role of 12-OHJA is ambiguous. It has been shown to induce tuber formation in potatoes. It appears not to effect root growth and germination in tomato [PMID 17995915], although it does prompt distinct sets of transcriptional changes in that plant [PMID 17995915]. 12OH-JA-Ile is less effective than JA-Ile in promoting COI1-JAZ interaction, although it still maintains some activity as a receptor ligand [PMID 21576464]. 12COOH-JA-Ile, on the other hand, is completely inactive in promoting COI1-JAZ interaction [PMID 25210037]. A branching point exists at the level of (+)-7-epi-12-hydroxyjasmonoyl-L-isoleucine due to the action of hydrolases encoded by the ILL4 and ILL6 genes, which liberate the isoleucyl group, generating cis-tuberonic acid, which so far appears to be inactive. cis-tuberonic acid is known to be sulfated into a 12-hydroxyjasmonate sulfate (12-OHJA) [PMID 17995915] and glucosylated into cis-tuberonic acid glucoside [PMID 24467969]. No biological activity has been attributed to the sulfated 12-OHJA derivative. Unlike methyl JA, a 12-hydroxyjasmonate sulfate does not inhibit germination or root elongation in tomato seedlings [PMID 17995915]. Its fate is also not clear, but it is not likely to be a hydrolyzable storage form of hydroxyjasmonate because the Arabidopsis genome is not predicted to encode sulfatases [PMID 12637544].
